A KEGG organism pathway
Organism: Yoonia phaeophyticola (Prokaryotes > Bacteria > Alphaproteobacteria > Yoonia)
The steps and any description are KEGG's general ones. This genome's genes are matched to them by orthology.

Interactions and regulation (reference wiring, genes placed by orthology):
  AABB29_18940 [raiI] is linked to AABB29_18945 [raiR] via N-Hexanoyl-L-homoserine lactone/N-Heptanoylhomoserine lactone/N-Octanoyl-L-homoserine lactone.
  AABB29_18945 [raiR] induces expression of AABB29_18940 [raiI].
  AABB29_00450 [crp] induces expression of AABB29_02350 [zur].

Genes:
  hfq (AABB29_13890): (GenBank) RNA chaperone Hfq [K03666]
  trpE (AABB29_14490): (GenBank) anthranilate synthase component I [K01657; EC 4.1.3.27]
  AABB29_12610: aminodeoxychorismate/anthranilate synthase component II [K01658; EC 4.1.3.27]
  AABB29_13825: class II 3-deoxy-7-phosphoheptulonate synthase [K01626; EC 2.5.1.54]
  AABB29_11345: PhzF family phenazine biosynthesis protein [K06998; EC 5.3.3.17]
  AABB29_15515: autoinducer binding domain-containing protein [K07782]
  AABB29_18940: acyl-homoserine-lactone synthase [K20249; EC 2.3.1.184]
  AABB29_18945: LuxR family transcriptional regulator [K25873]
  AABB29_10720: PotD/PotF family extracellular solute-binding protein [K02055]
  AABB29_10710: ABC transporter permease [K02053]
  AABB29_10715: ABC transporter permease [K02054]
  AABB29_10725: ABC transporter ATP-binding protein [K02052]
  AABB29_00740: ABC transporter substrate-binding protein [K01999]
  AABB29_02565: ABC transporter substrate-binding protein [K01999]
  AABB29_02570: ABC transporter substrate-binding protein [K01999]
  AABB29_03750: ABC transporter substrate-binding protein [K01999]
  AABB29_13835: ABC transporter substrate-binding protein [K01999]
  AABB29_16095: substrate-binding protein [K01999]
  AABB29_00725: branched-chain amino acid ABC transporter permease [K01997]
  AABB29_02545: branched-chain amino acid ABC transporter permease [K01997]
  AABB29_03735: branched-chain amino acid ABC transporter permease [K01997]
  AABB29_13860: branched-chain amino acid ABC transporter permease [K01997]
  AABB29_16100: branched-chain amino acid ABC transporter permease [K01997]
  AABB29_00735: branched-chain amino acid ABC transporter permease [K01998]
  AABB29_02540: branched-chain amino acid ABC transporter permease [K01998]
  AABB29_02585: branched-chain amino acid ABC transporter permease [K01998]
  AABB29_03730: branched-chain amino acid ABC transporter permease [K01998]
  AABB29_13865: branched-chain amino acid ABC transporter permease [K01998]
  AABB29_00720: ABC transporter ATP-binding protein [K01995]
  AABB29_02535: ABC transporter ATP-binding protein [K01995]
  AABB29_02580: ATP-binding cassette domain-containing protein [K01995]
  AABB29_03745: ABC transporter ATP-binding protein [K01995]
  AABB29_13840: ABC transporter ATP-binding protein [K01995]
  AABB29_16110: ABC transporter ATP-binding protein [K01995]
  AABB29_00745: ABC transporter ATP-binding protein [K01996]
  AABB29_02575: ABC transporter ATP-binding protein [K01996]
  AABB29_03740: ABC transporter ATP-binding protein [K01996]
  AABB29_13850: ABC transporter ATP-binding protein [K01996]
  AABB29_16115: ABC transporter ATP-binding protein [K01996]
  AABB29_00715: AMP-binding protein [K01897; EC 6.2.1.3]
  AABB29_00450: Crp/Fnr family transcriptional regulator [K10914]
  AABB29_02350: transcriptional repressor [K09823]
  ribA (AABB29_04135): (GenBank) GTP cyclohydrolase II [K01497; EC 3.5.4.25]
  ribA (AABB29_06995): (GenBank) GTP cyclohydrolase II [K01497; EC 3.5.4.25]
  ribD (AABB29_16450): (GenBank) bifunctional diaminohydroxyphosphoribosylaminopyrimidine deaminase/5-amino-6-(5-phosphoribosylamino)uracil reductase RibD [K11752; EC 3.5.4.26, 1.1.1.193]
  AABB29_08965: DMT family transporter [K09936]
  AABB29_09605: DMT family transporter [K09936]
  AABB29_09610: DMT family transporter [K09936]
  AABB29_01345: peptide ABC transporter substrate-binding protein [K15580]
  oppB (AABB29_01340): (GenBank) oligopeptide ABC transporter permease OppB [K15581]
  AABB29_01335: ABC transporter permease subunit [K15582]
  AABB29_01330: oligopeptide/dipeptide ABC transporter ATP-binding protein [K15583]
  AABB29_01325: oligopeptide/dipeptide ABC transporter ATP-binding protein [K10823]
  AABB29_02795: ABC transporter substrate-binding protein [K02035]
  AABB29_03405: ABC transporter substrate-binding protein [K02035]
  AABB29_03450: ABC transporter substrate-binding protein [K02035]
  AABB29_11820: ABC transporter substrate-binding protein [K02035]
  AABB29_12685: extracellular solute-binding protein [K02035]
  AABB29_17615: peptide ABC transporter substrate-binding protein [K02035]
  AABB29_02810: ABC transporter permease [K02033]
  AABB29_03395: ABC transporter permease [K02033]
  AABB29_11815: ABC transporter permease [K02033]
  AABB29_17620: ABC transporter permease [K02033]
  AABB29_02805: ABC transporter permease [K02034]
  AABB29_03390: ABC transporter permease [K02034]
  AABB29_03430: ABC transporter permease [K02034]
  AABB29_11810: ABC transporter permease [K02034]
  AABB29_17625: ABC transporter permease [K02034]
  AABB29_02800: ABC transporter ATP-binding protein [K02031]
  AABB29_03385: ABC transporter ATP-binding protein [K02031]
  AABB29_11805: dipeptide ABC transporter ATP-binding protein [K02031]
  AABB29_17610: ABC transporter ATP-binding protein [K02031]
  yidC (AABB29_06505): (GenBank) membrane protein insertase YidC [K03217]
  secE (AABB29_06090): (GenBank) preprotein translocase subunit SecE [K03073]
  secG (AABB29_10635): (GenBank) preprotein translocase subunit SecG [K03075]
  secY (AABB29_06385): (GenBank) preprotein translocase subunit SecY [K03076]
  yajC (AABB29_15600): (GenBank) preprotein translocase subunit YajC [K03210]
  secA (AABB29_02745): (GenBank) preprotein translocase subunit SecA [K03070; EC 7.4.2.8]
  ftsY (AABB29_16215): (GenBank) signal recognition particle-docking protein FtsY [K03110]
  secB (AABB29_03050): (GenBank) protein-export chaperone SecB [K03071]
  ffh (AABB29_18445): (GenBank) signal recognition particle protein [K03106; EC 3.6.5.4]

Name of this pathway: Quorum sensing - Yoonia phaeophyticola
KEGG pathway yphy02024
Class: Cellular Processes > Cellular community - prokaryotes
